Pathway: Relaxin signaling pathway - Delphinapterus leucas (beluga whale)
KEGG pathway dle04926
Organism: Delphinapterus leucas (beluga whale) (Eukaryotes > Animals > Mammals > Artiodactyla)
Projected from a reference pathway through KEGG orthologs, so not all of it need apply to this organism.
Class: Organismal Systems > Endocrine system

Human relaxin-2 ("relaxin"), originally identified as a peptidic hormone of pregnancy, is now known to exert a range of pleiotropic effects including vasodilatory, anti-fibrotic and angiogenic effects in both males and females. It belongs to the so-called relaxin peptide family which includes the insulin-like peptides INSL3 and INSL5, and relaxin-3 (H3) as well as relaxin. INSL3 has clearly defined specialist roles in male and female reproduction, relaxin-3 is primarily a neuropeptide involved in stress and metabolic control, and INSL5 is widely distributed particularly in the gastrointestinal tract. These members of relaxin peptide family exert such effects binding to different kinds of receptors, classified as relaxin family peptide (RXFP) receptors: RXFP1, RXFP2, RXFP3, and RXFP4. These G protein-coupled receptors predominantly bind relaxin, INSL3, relaxin-3, and INSL-5, respectively. RXFP1 activates a wide spectrum of signaling pathways to generate second messengers that include cAMP and nitric oxide, whereas RXFP2 activates a subset of these pathways. Both RXFP3 and RXFP4 inhibit cAMP production, and RXFP3 activate MAP kinases.

Interactions and regulation (reference wiring, genes placed by orthology)
- 111174653 [RLN1_2] activates RXFP1.
- RXFP1 binds GNAO1, GNAS/111186746 [GNAS] and GNAI1/GNAI2/GNAI3.
- GNAO1 inhibits ADCY5.
- GNAO1 binds GNB1 group (GNB1, GNB2, GNB3, GNB4, GNB5, GNG2, GNG3, GNG4, GNG5, GNG7, GNG8, GNG10, GNG11, GNG14, GNG12, GNG13, GNGT1, GNGT2, 111176690 [GNB3]).
- ADCY5 activates 3',5'-Cyclic AMP.
- 3',5'-Cyclic AMP activates PRKACA/PRKACB.
- PRKACA/PRKACB activates CREB1 group (CREB1, ATF2, ATF4, CREB3L3, CREB3L4, CREB3L2, CREB3L1, CREB3, CREB5, ATF6B) and NFKBIA by phosphorylation.
- CREB1 group induces expression of VEGFA group (VEGFA, VEGFB, VEGFD, VEGFC, 111171309 [VEGFB]).
- NFKBIA dissociates from NFKB1/RELA.
- NFKB1/RELA induces expression of VEGFA group, NOS2 and MMP2/MMP9.
- GNB1 group activates PIK3CA group (PIK3CA, PIK3CB, PIK3CD, PIK3R2, PIK3R3, PIK3R1).
- PIK3CA group activates Phosphatidylinositol-3,4,5-trisphosphate.
- PIK3CA group indirectly activates RAF1.
- Phosphatidylinositol-3,4,5-trisphosphate activates AKT1/AKT3/AKT2 and PRKCZ.
- PRKCZ indirectly activates ADCY5.
- AKT1/AKT3/AKT2 activates NOS3 by phosphorylation.
- NOS3 activates Nitric oxide.
- Nitric oxide indirectly induces expression of MMP1, MMP9, MMP2 and MMP13.
- Nitric oxide inhibits SMAD2.
- SMAD2 induces expression of ACTA2 and COL1A1 group (COL1A1, COL1A2, COL3A1, COL4A5, COL4A6, COL4A4, COL4A3, COL4A2, COL4A1).
- RAF1 activates MAP2K1/MAP2K2 by phosphorylation.
- MAP2K1/MAP2K2 activates MAPK1/MAPK3 by phosphorylation.
- MAPK1/MAPK3 indirectly induces expression of VEGFA group, MMP2/MMP9 and NOS1.
- GNAS/111186746 [GNAS] activates ADCY5.
- GNAS/111186746 [GNAS] binds GNB1 group.
- GNAI1/GNAI2/GNAI3 binds GNB1 group.
- MMP2 activates EDN1.
- EDN1 activates EDNRB.
- EDNRB binds GNAO1 and GNAI1/GNAI2/GNAI3.
- MMP9 activates EDN1.
- NOS1 activates Nitric oxide.
- NOS2 activates Nitric oxide.
- TGFB1 activates the complex of TGFBR1 + TGFBR2.
- The complex of TGFBR1 + TGFBR2 activates SMAD2.
- 111174653 [RLN1_2] activates RXFP2.
- RXFP2 binds GNAO1 and GNAS/111186746 [GNAS].
- GNAO1 inhibits ADCY1 group (ADCY1, ADCY2, ADCY3, ADCY4, ADCY5, ADCY6, ADCY7, ADCY8, ADCY9).
- ADCY1 group activates 3',5'-Cyclic AMP.
- GNAS/111186746 [GNAS] activates ADCY1 group.
- INSL3 activates RXFP2.
- RXFP3 binds GNAO1, GNAI1/GNAI2/GNAI3 and ARRB1/ARRB2.
- RXFP3 indirectly activates EGFR.
- GNB1 group activates PLCB4 group (PLCB4, PLCB1, PLCB2, PLCB3).
- PLCB4 group indirectly activates PRKCA.
- PRKCA indirectly activates NFKBIA.
- PRKCA activates MAP2K4/MAP2K7 and HRAS/KRAS/NRAS.
- HRAS/KRAS/NRAS activates RAF1.
- MAPK1/MAPK3 activates JUN/FOS.
- MAP2K4/MAP2K7 activates MAPK14 group (MAPK14, MAPK13, MAPK12, MAPK11) and MAPK10/MAPK9/MAPK8 by phosphorylation.
- MAPK10/MAPK9/MAPK8 activates JUN/FOS by phosphorylation.
- MAPK14 group activates JUN/FOS by phosphorylation.
- PIK3CA group activates SRC.
- SRC activates SHC1 group (SHC1, SHC2, SHC3, SHC4).
- SHC1 group activates SOS2/SOS1.
- SOS2/SOS1 activates HRAS/KRAS/NRAS.
- GNAI1/GNAI2/GNAI3 inhibits ADCY1 group.
- EGFR activates GRB2.
- GRB2 activates SHC1 group.
- INSL5 activates RXFP4.
- RXFP4 binds GNAO1, GNAI1/GNAI2/GNAI3 and GNA15.
- GNA15 activates PLCB4 group.
- PLCB4 group activates D-myo-Inositol 1,4,5-trisphosphate and Diacylglycerol.

Genes
- RXFP3 (111162804): LOW QUALITY PROTEIN: relaxin-3 receptor 1 [K08397]
- MAPK1 (111163022): mitogen-activated protein kinase 1 isoform X1 [K04371; EC 2.7.11.24]
- GNG4 (111163963): guanine nucleotide-binding protein G(I)/G(S)/G(O) subunit gamma-4 [K04541]
- ADCY4 (111164225): adenylate cyclase type 4 isoform X1 [K08044; EC 4.6.1.1]
- TGFBR2 (111164342): TGF-beta receptor type-2 [K04388; EC 2.7.11.30]
- ADCY8 (111164400): adenylate cyclase type 8 isoform X1 [K08048; EC 4.6.1.1]
- GNAI1 (111164599): guanine nucleotide-binding protein G(i) subunit alpha-1 [K04630]
- MMP2 (111164984): 72 kDa type IV collagenase [K01398; EC 3.4.24.24]
- ADCY7 (111164991): adenylate cyclase type 7 isoform X1 [K08047; EC 4.6.1.1]
- GNAO1 (111165310): guanine nucleotide-binding protein G(o) subunit alpha isoform X1 [K04534]
- PLCB4 (111165617): 1-phosphatidylinositol 4,5-bisphosphate phosphodiesterase beta-4 isoform X1 [K05858; EC 3.1.4.11]
- PLCB1 (111165653): 1-phosphatidylinositol 4,5-bisphosphate phosphodiesterase beta-1 isoform X1 [K05858; EC 3.1.4.11]
- COL4A5 (111165780): collagen alpha-5(IV) chain [K06237]
- COL4A6 (111165781): collagen alpha-6(IV) chain [K06237]
- MAP2K2 (111165994): dual specificity mitogen-activated protein kinase kinase 2 isoform X1 [K04369; EC 2.7.12.2]
- MAP2K7 (111166011): dual specificity mitogen-activated protein kinase kinase 7 isoform X1 [K04431; EC 2.7.12.2]
- GNA15 (111166107): guanine nucleotide-binding protein subunit alpha-15 isoform X1 [K04637]
- CREB3L3 (111166195): cyclic AMP-responsive element-binding protein 3-like protein 3 [K09048]
- GNGT2 (111166309): guanine nucleotide-binding protein G(I)/G(S)/G(O) subunit gamma-T2 [K04549]
- COL1A1 (111166407): collagen alpha-1(I) chain isoform X1 [K06236]
- PIK3R2 (111166652): phosphatidylinositol 3-kinase regulatory subunit beta [K02649]
- PRKACA (111166674): cAMP-dependent protein kinase catalytic subunit alpha [K04345; EC 2.7.11.11]
- INSL3 (111166757): insulin-like 3 [K21999]
- GNG14 (111166783): LOW QUALITY PROTEIN: putative guanine nucleotide-binding protein G(I)/G(S)/G(O) subunit gamma-14 [K04347]
- SHC1 (111167062): SHC-transforming protein 1 isoform X1 [K06279]
- RXFP4 (111167164): LOW QUALITY PROTEIN: relaxin-3 receptor 2 [K08398]
- CREB3L4 (111167181): cyclic AMP-responsive element-binding protein 3-like protein 4 isoform X1 [K09048]
- MMP1 (111167568): interstitial collagenase isoform X1 [K01388; EC 3.4.24.7]
- MMP13 (111167571): collagenase 3 [K07994; EC 3.4.24.-]
- SHC3 (111167641): SHC-transforming protein 3 [K17448]
- MAPK10 (111168108): mitogen-activated protein kinase 10 isoform X1 [K04440; EC 2.7.11.24]
- VEGFD (111168922): vascular endothelial growth factor D [K05449]
- RAF1 (111168973): RAF proto-oncogene serine/threonine-protein kinase isoform X1 [K04366; EC 2.7.11.1]
- MAPK9 (111169265): mitogen-activated protein kinase 9 isoform X1 [K04440; EC 2.7.11.24]
- MAPK8 (111169895): mitogen-activated protein kinase 8 isoform X1 [K04440; EC 2.7.11.24]
- MMP9 (111170142): matrix metalloproteinase-9 [K01403; EC 3.4.24.35]
- HRAS (111170340): GTPase HRas isoform X1 [K02833]
- SHC2 (111170483): SHC-transforming protein 2 isoform X1 [K17447]
- GNG7 (111170918): guanine nucleotide-binding protein G(I)/G(S)/G(O) subunit gamma-7 [K04543]
- ATF6B (111170946): LOW QUALITY PROTEIN: cyclic AMP-dependent transcription factor ATF-6 beta [K09049]
- 111171309: vascular endothelial growth factor B [K16858]
- COL3A1 (111171645): collagen alpha-1(III) chain [K19720]
- ADCY5 (111171650): adenylate cyclase type 5 [K08045; EC 4.6.1.1]
- CREB1 (111171769): cyclic AMP-responsive element-binding protein 1 isoform X1 [K05870]
- COL4A4 (111171889): collagen alpha-4(IV) chain [K06237]
- COL4A3 (111171891): collagen alpha-3(IV) chain [K06237]
- ACTA2 (111172520): actin, aortic smooth muscle [K12313]
- ATF2 (111172890): cyclic AMP-dependent transcription factor ATF-2 isoform X1 [K04450]
- GNG2 (111173161): guanine nucleotide-binding protein G(I)/G(S)/G(O) subunit gamma-2 [K07826]
- SOS2 (111173177): son of sevenless homolog 2 isoform X1 [K03099]
- NFKBIA (111173225): NF-kappa-B inhibitor alpha [K04734]
- VEGFC (111173342): vascular endothelial growth factor C [K05449]
- GNB4 (111173828): guanine nucleotide-binding protein subunit beta-4 isoform X1 [K04538]
- PIK3CA (111173839): phosphatidylinositol 4,5-bisphosphate 3-kinase catalytic subunit alpha isoform [K00922; EC 2.7.1.153]
- ADCY6 (111174035): adenylate cyclase type 6 isoform X1 [K08046; EC 4.6.1.1]
- GNAI2 (111174368): guanine nucleotide-binding protein G(i) subunit alpha-2 [K04630]
- 111174653: relaxin 1/2 [K21998]
- SOS1 (111174855): son of sevenless homolog 1 isoform X1 [K03099]
- ADCY3 (111175000): adenylate cyclase type 3 isoform X1 [K08043; EC 4.6.1.1]
- RXFP2 (111175111): relaxin receptor 2 isoform X1 [K04307]
- PIK3R3 (111175760): phosphatidylinositol 3-kinase regulatory subunit gamma isoform X1 [K02649]
- JUN (111175871): transcription factor AP-1 [K04448]
- AKT1 (111176008): RAC-alpha serine/threonine-protein kinase isoform X1 [K04456; EC 2.7.11.1]
- FOS (111176238): proto-oncogene c-Fos [K04379]
- COL4A2 (111176383): collagen alpha-2(IV) chain isoform X1 [K06237]
- COL4A1 (111176384): collagen alpha-1(IV) chain isoform X1 [K06237]
- EDNRB (111176474): endothelin receptor type B [K04198]
- 111176690: guanine nucleotide-binding protein G(I)/G(S)/G(T) subunit beta-3 isoform X1 [K07825]
- GNB3 (111176694): guanine nucleotide-binding protein G(I)/G(S)/G(T) subunit beta-3 isoform X1 [K07825]
- NOS3 (111176849): nitric oxide synthase, endothelial [K13242; EC 1.14.13.39]
- KRAS (111176851): GTPase KRas [K07827]
- GNG10 (111177332): guanine nucleotide-binding protein G(I)/G(S)/G(O) subunit gamma-10 [K04545]
- AKT3 (111177559): RAC-gamma serine/threonine-protein kinase [K04456; EC 2.7.11.1]
- GNB5 (111177624): guanine nucleotide-binding protein subunit beta-5 isoform X1 [K04539]
- MAP2K1 (111177745): dual specificity mitogen-activated protein kinase kinase 1 [K04368; EC 2.7.12.2]
- CREB3L2 (111177962): cyclic AMP-responsive element-binding protein 3-like protein 2 [K09048]
- INSL5 (111178318): LOW QUALITY PROTEIN: insulin-like peptide INSL5 [K22001]
- GNG5 (111178375): guanine nucleotide-binding protein G(I)/G(S)/G(O) subunit gamma-5 [K04542]
- PRKACB (111178380): cAMP-dependent protein kinase catalytic subunit beta isoform X1 [K04345; EC 2.7.11.11]
- GNG12 (111178437): guanine nucleotide-binding protein G(I)/G(S)/G(O) subunit gamma-12 [K04347]
- ADCY2 (111178556): adenylate cyclase type 2 isoform X1 [K08042; EC 4.6.1.1]
- MAPK14 (111178736): mitogen-activated protein kinase 14 isoform X1 [K04441; EC 2.7.11.24]
- MAPK13 (111178738): mitogen-activated protein kinase 13 isoform X2 [K04441; EC 2.7.11.24]
- VEGFA (111178866): vascular endothelial growth factor A isoform X1 [K05448]
- RXFP1 (111179017): relaxin receptor 1 isoform X1 [K04306]
- NFKB1 (111179110): nuclear factor NF-kappa-B p105 subunit isoform X1 [K02580]
- PIK3CB (111179235): phosphatidylinositol 4,5-bisphosphate 3-kinase catalytic subunit beta isoform isoform X1 [K00922; EC 2.7.1.153]
- NRAS (111179996): GTPase NRas [K07828]
- GNAI3 (111180070): guanine nucleotide-binding protein G(i) subunit alpha [K04630]
- CREB5 (111180225): cyclic AMP-responsive element-binding protein 5 isoform X1 [K09047]
- SMAD2 (111180276): mothers against decapentaplegic homolog 2 [K04500]
- GNG8 (111180709): guanine nucleotide-binding protein G(I)/G(S)/G(O) subunit gamma-8 [K04544]
- TGFB1 (111180824): transforming growth factor beta-1 proprotein isoform X1 [K13375]
- AKT2 (111180855): RAC-beta serine/threonine-protein kinase [K04456; EC 2.7.11.1]
- GNG11 (111181049): guanine nucleotide-binding protein G(I)/G(S)/G(O) subunit gamma-11 [K04546]
- COL1A2 (111181088): collagen alpha-2(I) chain [K06236]
- EDN1 (111181269): endothelin-1 [K16366]
- SHC4 (111181617): SHC-transforming protein 4 [K17449]
- PLCB2 (111181753): 1-phosphatidylinositol 4,5-bisphosphate phosphodiesterase beta-2 isoform X1 [K05858; EC 3.1.4.11]
- GNB2 (111181977): guanine nucleotide-binding protein G(I)/G(S)/G(T) subunit beta-2 [K04537]
- MAPK3 (111182181): mitogen-activated protein kinase 3 [K04371; EC 2.7.11.24]
- GRB2 (111182833): growth factor receptor-bound protein 2 [K04364]
- PRKCA (111182917): protein kinase C alpha type isoform X1 [K02677; EC 2.7.11.13]
- GNGT1 (111183022): guanine nucleotide-binding protein G(T) subunit gamma-T1 [K04548]
- RELA (111183745): transcription factor p65 isoform X1 [K04735]
- PLCB3 (111183812): 1-phosphatidylinositol 4,5-bisphosphate phosphodiesterase beta-3 [K05858; EC 3.1.4.11]
- VEGFB (111183816): vascular endothelial growth factor B isoform X1 [K16858]
- GNG3 (111183856): guanine nucleotide-binding protein G(I)/G(S)/G(O) subunit gamma-3 [K04540]
- CREB3L1 (111183987): cyclic AMP-responsive element-binding protein 3-like protein 1 [K09048]
- SRC (111184199): proto-oncogene tyrosine-protein kinase Src isoform X1 [K05704; EC 2.7.10.2]
- ADCY1 (111184534): adenylate cyclase type 1 [K08041; EC 4.6.1.1]
- EGFR (111184548): epidermal growth factor receptor isoform X1 [K04361; EC 2.7.10.1]
- ARRB1 (111184868): beta-arrestin-1 isoform X4 [K04439]
- GNG13 (111185128): guanine nucleotide-binding protein G(I)/G(S)/G(O) subunit gamma-13 [K04547]
- ADCY9 (111185250): adenylate cyclase type 9 [K08049; EC 4.6.1.1]
- ARRB2 (111185955): beta-arrestin-2 isoform X2 [K04439]
- PIK3R1 (111185984): phosphatidylinositol 3-kinase regulatory subunit alpha isoform X1 [K02649]
- NOS2 (111185989): nitric oxide synthase, inducible [K13241; EC 1.14.13.39]
- MAP2K4 (111186018): dual specificity mitogen-activated protein kinase kinase 4 isoform X1 [K04430; EC 2.7.12.2]
- ATF4 (111186212): cyclic AMP-dependent transcription factor ATF-4 isoform X1 [K04374]
- MAPK12 (111186361): mitogen-activated protein kinase 12 isoform X1 [K04441; EC 2.7.11.24]
- MAPK11 (111186364): mitogen-activated protein kinase 11 isoform X1 [K04441; EC 2.7.11.24]
- GNAS (111186741): guanine nucleotide-binding protein G(s) subunit alpha isoforms XLas isoform X1 [K04632]
- 111186746: neuroendocrine secretory protein 55 [K04632]
- NOS1 (111186931): nitric oxide synthase, brain isoform X1 [K13240; EC 1.14.13.39]
- GNB1 (111187055): guanine nucleotide-binding protein G(I)/G(S)/G(T) subunit beta-1 [K04536]
- PIK3CD (111187262): phosphatidylinositol 4,5-bisphosphate 3-kinase catalytic subunit delta isoform [K00922; EC 2.7.1.153]
- PRKCZ (111187277): protein kinase C zeta type isoform X1 [K18952; EC 2.7.11.13]
- CREB3 (111188007): cyclic AMP-responsive element-binding protein 3 [K09048]
- TGFBR1 (111188083): TGF-beta receptor type-1 isoform X1 [K04674; EC 2.7.11.30]

Compounds on the reference map, across all species
Calcium cation; Diacylglycerol; Nitric oxide; 3',5'-Cyclic AMP; D-myo-Inositol 1,4,5-trisphosphate; Phosphatidylinositol-3,4,5-trisphosphate

Related pathways
- MAPK signaling pathway; Calcium signaling pathway; cAMP signaling pathway; NF-kappa B signaling pathway; PI3K-Akt signaling pathway; Vascular smooth muscle contraction; TGF-beta signaling pathway; VEGF signaling pathway
